# Coenzyme metabolism > molybdenum cofactor biosynthesis > molybdenum ion insertion

Organism: Beta vulgaris
Source: MapMan bin assignment (PLAZA 5.0)

Coenzyme metabolism > molybdenum cofactor biosynthesis > molybdenum ion insertion > bifunctional molybdopterin adenylyltransferase and molybdenumtransferase (CNX1) (1):
EL10Ac7g16239

Identifier: 7.1.3
Parent bin: Coenzyme metabolism > molybdenum cofactor biosynthesis
Child terms with annotated genes: Coenzyme metabolism > molybdenum cofactor biosynthesis > molybdenum ion insertion > bifunctional molybdopterin adenylyltransferase and molybdenumtransferase (CNX1) (1)
